# Protein biosynthesis > organelle machinery > mitochondrial ribosome > large ribosomal subunit proteome > component mtRPL10 or psRPL10

Organism: Glycine max
Source: MapMan bin assignment (PLAZA 5.0)

Genes assigned to this bin (2):
- Glyma.13G155300
- LOC100791748 (50S ribosomal protein L10, chloroplastic)

Identifier: 17.7.1.1.10
Parent bin: Protein biosynthesis > organelle machinery > mitochondrial ribosome > large ribosomal subunit proteome
